FTL
Organism: Callithrix jacchus

Receptors in cell-cell communication lists:
1. SCARA5: listed by ConnectomeDB2025; inferred from the human pair; PMID 32907880